Fatty Acid Degradation in Janibacter hoylei PVAS 1
Subsystem of EMBL GEMs Janibacter hoylei PVAS 1, a genome-scale metabolic model of Janibacter hoylei PVAS 1. It holds 3 reactions and 6 genes.
The model file names no subsystems; reactions are grouped by the subsystem or pathway that their identifiers have in BiGG, VMH, KEGG or MetaCyc, so a group may be only a fragment of its pathway.

1. Acyl-CoA dehydrogenase (butanoyl-CoA) (ACOAD1), EC 1.3.99.2
   Crotonoyl-CoA + H+ + NADH → Butanoyl-CoA + NAD+  (cytosol)
   Genes: WP_007927375.1 or WP_007929348.1

2. Acyl-CoA dehydrogenase (hexanoyl-CoA) (ACOAD2), EC 1.3.1.44
   H+ + Trans-Hex-2-enoyl-CoA + NADH → Hexanoyl-CoA (n-C6:0CoA) + NAD+  (cytosol)
   Genes: WP_007927375.1 or WP_007929348.1

3. Fatty acid  CoA ligase  tetradecanoate (FACOAL140)
   ATP + CoA + Tetradecanoate (n-C14:0) → AMP + Diphosphate + Tetradecanoyl-CoA (n-C14:0CoA)  (cytosol)
   Genes: WP_007928091.1 or WP_007928689.1 or WP_007928972.1 or WP_051987815.1